Organism: Tarenaya hassleriana
Source: SpiderflowerCyc enzyme list, placed on PMN pathways by enzyme name (computationally predicted pathway/genome database)

Reaction steps:
1. α-D-glucose 6-phosphate <=> β-D-fructofuranose 6-phosphate (EC 5.3.1.9)
   enzyme: glucose-6-phosphate isomerase, encoded by LOC104798643, LOC104800044, LOC104806836
2. β-D-fructofuranose 6-phosphate <=> D-mannopyranose 6-phosphate (EC 5.3.1.8)
   enzyme: mannose-6-phosphate isomerase, encoded by LOC104820945, LOC104805568, LOC104808353
3. D-mannopyranose 6-phosphate => α-D-mannose 1-phosphate (EC 5.4.2.8)
   enzyme: phosphomannomutase, encoded by LOC104817282, LOC104799379, LOC104827595, LOC104809154
4. H+ + α-D-mannose 1-phosphate + GTP => GDP-α-D-mannose + diphosphate (EC 2.7.7.13)
   enzyme: mannose-1-phosphate guanylyltransferase, encoded by LOC104813854, LOC104824291, LOC104805421, LOC104806548, LOC104810049

Genes (15): LOC104798643, LOC104800044, LOC104806836, LOC104820945, LOC104805568, LOC104808353, LOC104817282, LOC104799379, LOC104827595, LOC104809154, LOC104813854, LOC104824291, LOC104805421, LOC104806548, LOC104810049

Pathway name: GDP-mannose biosynthesis

Identifier: PWY-5659
Pathway class: GDP-sugar Biosynthesis
Linked pathways: GDP-α-D-mannose -> GDP-L-fucose biosynthesis I (from GDP-D-mannose)
Evidence in the reference record: experimental

Summary (from the reference record of this pathway):
General Information: Most of the carbon fixed by higher plants is used in the the synthesis of the cell wall. In addition, smaller amounts are also incorporated into a variety of glycosylated molecules, such as glycoproteins, proteoglycans and glycolipids. The enzymes involved in the synthesis of these molecules are known as glycosyltransferases, which utilize nucleoside 5'-diphospho-sugars (also known as or NTP-sugars, sugar nucleotides or nucleotide sugars) as donor substrates. Two of the major points of synthesis of NTP-sugars are the synthesis of UDP-D-glucose and GDP-α-D-mannose, from which most other NTP-sugars are derived. GDP-α-D-mannose is synthesized from α-D-mannose 1-phosphate and GTP by a GDP-mannose pyrophosphorylase. GDP-mannose is a precursor for a number of other GDP-sugars including GDP-L-fucose and GDP-β-L-galactose, the latter being involved in ascorbic acid (vitamin C) biosynthesis (see L-ascorbate biosynthesis I (L-galactose pathway)). Furthermore, GDP-mannose is important for the addition of mannose residues to cell wall molecules [PMID 11226227], as well as a precursor of GDP-fucose (see GDP-L-fucose biosynthesis I (from GDP-D-mannose)), which is used to add fucose residues [PMID 10373113, 11226227].
